Valine, leucine, and isoleucine metabolism in Bacteroides ovatus ERR2221136
Subsystem of AGORA2 Bacteroides ovatus ERR2221136, a genome-scale metabolic model of Bacteroides ovatus ERR2221136, version 2.01. It holds 27 reactions and 13 genes.

1. (R)-2,3-Dihydroxy-3-methylpentanoate:NADP+ oxidoreductase (23DHMPO), EC 1.1.1.86
   (R)-2,3-Dihydroxy-3-methylpentanoate + NADP+ <-> (R)-3-Hydroxy-3-methyl-2-oxopentanoate + H+ + NADPH  (cytosol)
   Genes: ERR2221136.contigs.RAST.CDS.4118

2. (S)-2-Aceto-2-hydroxybutanoate isomerase (2AHBUTI), EC 1.1.1.86, 5.4.99.3
   (S)-2-Aceto-2-hydroxybutanoate <-> (R)-3-Hydroxy-3-methyl-2-oxopentanoate  (cytosol)
   Genes: ERR2221136.contigs.RAST.CDS.4118

3. dihydroxy-acid dehydratase (2,3-dihydroxy-3-methylbutanoate) (DHAD1), EC 4.2.1.9
   (R)-2,3-Dihydroxy-3-methylbutanoate -> 3-methyl-2-oxobutanoate + H2O  (cytosol)
   Genes: ERR2221136.contigs.RAST.CDS.4122

4. 3-methyl-2-oxobutanoate synthase (3MOBS), EC 2.3.3.13, 4.1.3.12
   3-Carboxy-3-hydroxy-4-methylpentanoate + CoA + H+ <-> 3-methyl-2-oxobutanoate + Acetyl-CoA + H2O  (cytosol)
   Genes: ERR2221136.contigs.RAST.CDS.3377

5. Valine Transaminase (VALTA), EC 2.6.1.42, 2.6.1.6
   2-Oxoglutarate + L-valine <-> 3-methyl-2-oxobutanoate + L-glutamate  (cytosol)
   Genes: ERR2221136.contigs.RAST.CDS.3042

6. Valine-pyruvate aminotransferase, reversible (VPAMTr), EC 2.6.1.66
   Pyruvate + L-valine <-> 3-methyl-2-oxobutanoate + L-alanine  (cytosol)
   Genes: ERR2221136.contigs.RAST.CDS.4945

7. Isoleucine Transaminase (ILETA), EC 2.6.1.42
   2-Oxoglutarate + L-isoleucine <-> 3-methyl-2-oxopentanoate + L-glutamate  (cytosol)
   Genes: ERR2221136.contigs.RAST.CDS.3042

8. 2-oxoisovalerate dehydrogenase (acylating; 3-methyl-2-oxopentanoate) (OIVD3), EC 1.2.1.25
   3-methyl-2-oxopentanoate + CoA + NAD+ -> 2-methylbutanoyl-CoA(4-) + CO2 + NADH  (cytosol)

9. Leucine Transaminase (LEUTA), EC 2.6.1.42, 2.6.1.6, 2.6.1.67
   2-Oxoglutarate + L-leucine <-> 4-methyl-2-oxopentanoate + L-glutamate  (cytosol)
   Genes: ERR2221136.contigs.RAST.CDS.3042

10. 2-oxoisovalerate dehydrogenase (acylating; 4-methyl-2-oxopentaoate) (OIVD1r), EC 1.2.1.25
   4-methyl-2-oxopentanoate + CoA + NAD+ <-> CO2 + Isovaleryl-CoA + NADH  (cytosol)

11. Alpha-ketovalerate biosynthesis (AKVALS)
   2-Oxobutanoate + Acetyl-CoA + H2O + NAD+ -> alpha-Ketovalerate + CO2 + CoA + H+ + NADH  (cytosol)

12. L-norvaline biosynthesis (NORVALS)
   alpha-Ketovalerate + NADH + Ammonium -> H2O + NAD+ + L-Norvaline  (cytosol)

13. L-norvaline decarboxylase (NORVALDC)
   H+ + L-Norvaline -> n-butylamine + CO2  (cytosol)

14. Dihydroxy-acid dehydratase (2,3-dihydroxy-3-methylpentanoate) (DHAD2), EC 4.2.1.9
   (R)-2,3-Dihydroxy-3-methylpentanoate -> 3-methyl-2-oxopentanoate + H2O  (cytosol)
   Genes: ERR2221136.contigs.RAST.CDS.4122

15. 3-isopropylmalate dehydrogenase (EC 1.1.1.85) (IPMDr)
   3-Carboxy-2-hydroxy-4-methylpentanoate + NAD+ <-> 3-Carboxy-4-methyl-2-oxopentanoate + H+ + NADH  (cytosol)
   Genes: ERR2221136.contigs.RAST.CDS.3381

16. 2-Oxo-4-methyl-3-carboxypentanoate decarboxylation (OMCDC), EC 1.1.1.85
   3-Carboxy-4-methyl-2-oxopentanoate + H+ -> 4-methyl-2-oxopentanoate + CO2  (cytosol)

17. 3-isopropylmalate dehydratase (IPPMIa), EC 4.2.1.33
   3-Carboxy-2-hydroxy-4-methylpentanoate <-> 2-Isopropylmaleate + H2O  (cytosol)
   Genes: ERR2221136.contigs.RAST.CDS.3379 or ERR2221136.contigs.RAST.CDS.3378 or (ERR2221136.contigs.RAST.CDS.3379 and ERR2221136.contigs.RAST.CDS.3378)

18. 2-isopropylmalate hydratase (IPPMIb), EC 4.2.1.33
   2-Isopropylmaleate + H2O <-> 3-Carboxy-3-hydroxy-4-methylpentanoate  (cytosol)
   Genes: ERR2221136.contigs.RAST.CDS.3379 or ERR2221136.contigs.RAST.CDS.3378 or (ERR2221136.contigs.RAST.CDS.3378 and ERR2221136.contigs.RAST.CDS.3379)

19. ketol-acid reductoisomerase (2,3-dihydroxy-3-methylbutanoate) (KARA1), EC 1.1.1.86
   (R)-2,3-Dihydroxy-3-methylbutanoate + NADP+ <-> (S)-2-Acetolactate + H+ + NADPH  (cytosol)
   Genes: ERR2221136.contigs.RAST.CDS.4118

20. 2-Acetolactate pyruvate-lyase (carboxylating) (ACLS_b), EC 2.2.1.6
   (S)-2-Acetolactate + Thiamine diphosphate <-> Hydroxy ethyl Thiamin diphosphate + Pyruvate  (cytosol)
   Genes: ERR2221136.contigs.RAST.CDS.4121 and ERR2221136.contigs.RAST.CDS.4120

21. (S)-2-Aceto-2-hydroxybutanoate pyruvate-lyase (carboxylating) (ACHBPL), EC 2.2.1.6
   2-Oxobutanoate + Hydroxy ethyl Thiamin diphosphate <-> (S)-2-Aceto-2-hydroxybutanoate + Thiamine diphosphate  (cytosol)
   Genes: ERR2221136.contigs.RAST.CDS.4120 and ERR2221136.contigs.RAST.CDS.4121

22. pyruvatethiamin diphosphate acetaldehydetransferase (ACLS_a), EC 2.2.1.6
   H+ + Pyruvate + Thiamine diphosphate -> CO2 + Hydroxy ethyl Thiamin diphosphate  (cytosol)
   Genes: ERR2221136.contigs.RAST.CDS.4121 and ERR2221136.contigs.RAST.CDS.4120

23. (S)-2-Acetolactate isomerase (ALACI), EC 5.4.99.3, 1.1.1.86
   (S)-2-Acetolactate <-> 2-Oxo-3-hydroxyisovalerate  (cytosol)
   Genes: ERR2221136.contigs.RAST.CDS.4118

24. ketol-acid reductoisomerase (2,3-dihydroxy-3-methylbutanoate) (KARA3), EC 1.1.1.86
   (R)-2,3-Dihydroxy-3-methylbutanoate + NADP+ <-> 2-Oxo-3-hydroxyisovalerate + H+ + NADPH  (cytosol)
   Genes: ERR2221136.contigs.RAST.CDS.4118

25. Leucine oxidation by gut bacteria (LEUO)
   2 H2O + 3 L-leucine -> CO2 + 2 Isocaproate + Isovalerate, 3-Methylbutanoate + 3 Ammonium  (cytosol)

26. Methylmalonyl Coenzyme A Decarboxylase (MMCD), EC 4.1.1.9
   H+ + (S)-methylmalonyl-CoA(5-) -> CO2 + Propanoyl-CoA  (cytosol)
   Genes: (ERR2221136.contigs.RAST.CDS.3349 or ERR2221136.contigs.RAST.CDS.3534) or ERR2221136.contigs.RAST.CDS.3537

27. Valine oxidation by gut bacteria (VALO)
   4 H2O + 5 L-valine -> CO2 + H+ + 6 Isobutyrate, 2-Methylpropanoate + 5 Ammonium  (cytosol)